Organism: Xiphophorus maculatus. Proteins placed by automatic annotation (unreviewed entries).

Member: glycogen(starch) synthase (EC 2.4.1.11). Genes: ENSXMAG00000011787.2 (M4ABI5), ENSXMAG00000024334.1 (A0A3B5Q4F3)
  [(1->4)-alpha-D-glucosyl](n) + UDP-alpha-D-glucose = [(1->4)-alpha-D-glucosyl](n+1) + UDP + H(+) [RHEA:18549]
Member: UTP--glucose-1-phosphate uridylyltransferase (EC 2.7.7.9). Genes: ENSXMAG00000005551.2 (M3ZTN3), ENSXMAG00000005887.2 (M3ZUM4)
  alpha-D-glucose 1-phosphate + UTP + H(+) = UDP-alpha-D-glucose + diphosphate [RHEA:19889]

Pathway: glycogen biosynthesis (glycan biosynthesis) in Xiphophorus maculatus.
